Organism: Halobacillus dabanensis. Proteins placed by automatic annotation (unreviewed entries).

Other members. Genes: SAMN04487936_104271 (A0A1I3UDL4)

Pathway: nitrate reduction (assimilation) (nitrogen metabolism) in Halobacillus dabanensis.
